MDP0000175240 targets
Malus domestica, PlantRegMap

Method: promoter scan with the factor's binding motif, no further support

Genes with the motif in their promoter (595):
MDP0000010619, MDP0000086882, MDP0000091523, MDP0000119957, MDP0000120513, MDP0000121023, MDP0000121048, MDP0000122007, MDP0000122199, MDP0000122713, MDP0000123418, MDP0000123499, MDP0000123565, MDP0000124051, MDP0000124187, MDP0000125801, MDP0000126186, MDP0000126472, MDP0000126575, MDP0000127702, MDP0000127842, MDP0000128674, MDP0000128950, MDP0000129025, MDP0000129316,
MDP0000129882, MDP0000129983, MDP0000130412, MDP0000130871, MDP0000131307, MDP0000131727, MDP0000132527, MDP0000132534, MDP0000132805, MDP0000132952, MDP0000133203, MDP0000135367, MDP0000136423, MDP0000136503, MDP0000136546, MDP0000137102, MDP0000137127, MDP0000138034, MDP0000138244, MDP0000139363, MDP0000139586, MDP0000139808, MDP0000140578, MDP0000141593, MDP0000142827,
MDP0000144235, MDP0000144933, MDP0000145009, MDP0000145104, MDP0000145144, MDP0000145180, MDP0000145953, MDP0000146135, MDP0000146214, MDP0000146215, MDP0000146573, MDP0000147294, MDP0000147986, MDP0000149697, MDP0000150823, MDP0000150985, MDP0000151935, MDP0000152093, MDP0000152370, MDP0000152900, MDP0000152996, MDP0000153077, MDP0000153395, MDP0000154206, MDP0000154263,
MDP0000154378, MDP0000155284, MDP0000156706, MDP0000157183, MDP0000157654, MDP0000158812, MDP0000158933, MDP0000158939, MDP0000159472, MDP0000160578, MDP0000162529, MDP0000162573, MDP0000162593, MDP0000163801, MDP0000164159, MDP0000165542, MDP0000166990, MDP0000167228, MDP0000167770, MDP0000168342, MDP0000168430, MDP0000168964, MDP0000169234, MDP0000169520, MDP0000169888,
MDP0000170026, MDP0000170238, MDP0000170519, MDP0000170638, MDP0000171644, MDP0000172186, MDP0000172953, MDP0000173406, MDP0000174621, MDP0000175334, MDP0000175514, MDP0000176219, MDP0000176312, MDP0000176789, MDP0000176962, MDP0000177248, MDP0000177444, MDP0000177592, MDP0000178586, MDP0000178643, MDP0000179442, MDP0000179740, MDP0000180317, MDP0000180389, MDP0000180963,
MDP0000181072, MDP0000181457, MDP0000182487, MDP0000182716, MDP0000183927, MDP0000184753, MDP0000185269, MDP0000185737, MDP0000185846, MDP0000186794, MDP0000186821, MDP0000187013, MDP0000187220, MDP0000187455, MDP0000188598, MDP0000188685, MDP0000188877, MDP0000189454, MDP0000190294, MDP0000191404, MDP0000192427, MDP0000193347, MDP0000193798, MDP0000194565, MDP0000194849,
MDP0000194901, MDP0000195044, MDP0000195397, MDP0000195894, MDP0000198094, MDP0000198243, MDP0000198561, MDP0000199036, MDP0000200276, MDP0000200384, MDP0000200733, MDP0000201523, MDP0000201902, MDP0000202328, MDP0000202881, MDP0000203115, MDP0000203518, MDP0000203783, MDP0000204084, MDP0000204433, MDP0000204529, MDP0000204546, MDP0000205035, MDP0000205578, MDP0000206298,
MDP0000206593, MDP0000206726, MDP0000207062, MDP0000207099, MDP0000207633, MDP0000207725, MDP0000208097, MDP0000209028, MDP0000209148, MDP0000210167, MDP0000210518, MDP0000210612, MDP0000212539, MDP0000212992, MDP0000213489, MDP0000213958, MDP0000214396, MDP0000214930, MDP0000215147, MDP0000215235, MDP0000215889, MDP0000217223, MDP0000217639, MDP0000217912, MDP0000218282,
MDP0000218391, MDP0000219168, MDP0000219992, MDP0000220003, MDP0000220797, MDP0000221142, MDP0000221357, MDP0000221466, MDP0000223233, MDP0000223546, MDP0000224062, MDP0000225027, MDP0000225069, MDP0000226472, MDP0000228472, MDP0000229658, MDP0000229939, MDP0000230260, MDP0000230656, MDP0000231668, MDP0000232105, MDP0000232224, MDP0000232235, MDP0000232677, MDP0000232929,
MDP0000233477, MDP0000234700, MDP0000237838, MDP0000238524, MDP0000238968, MDP0000239204, MDP0000239559, MDP0000240142, MDP0000240298, MDP0000240661, MDP0000241187, MDP0000241587, MDP0000241792, MDP0000242123, MDP0000244040, MDP0000245067, MDP0000245780, MDP0000246033, MDP0000246155, MDP0000246242, MDP0000246831, MDP0000247576, MDP0000247896, MDP0000247918, MDP0000248118,
MDP0000248766, MDP0000249133, MDP0000249644, MDP0000250876, MDP0000251406, MDP0000251434, MDP0000251581, MDP0000252802, MDP0000252913, MDP0000253070, MDP0000253499, MDP0000253620, MDP0000255556, MDP0000256522, MDP0000257271, MDP0000257330, MDP0000257820, MDP0000257867, MDP0000258057, MDP0000258205, MDP0000258359, MDP0000258605, MDP0000258660, MDP0000259328, MDP0000259511,
MDP0000260301, MDP0000260402, MDP0000260604, MDP0000261067, MDP0000261286, MDP0000262060, MDP0000262628, MDP0000262998, MDP0000263562, MDP0000264062, MDP0000264247, MDP0000264736, MDP0000264894, MDP0000265006, MDP0000265047, MDP0000265868, MDP0000266049, MDP0000266476, MDP0000267001, MDP0000267024, MDP0000267866, MDP0000269061, MDP0000270582, MDP0000271226, MDP0000271770,
MDP0000273135, MDP0000273328, MDP0000273905, MDP0000275123, MDP0000275412, MDP0000276383, MDP0000276441, MDP0000278041, MDP0000278944, MDP0000279896, MDP0000280944, MDP0000281117, MDP0000282973, MDP0000283821, MDP0000284699, MDP0000284713, MDP0000284919, MDP0000284942, MDP0000285347, MDP0000286068, MDP0000286956, MDP0000287354, MDP0000287628, MDP0000287839, MDP0000288948,
MDP0000289039, MDP0000289761, MDP0000290212, MDP0000290510, MDP0000292565, MDP0000292896, MDP0000293098, MDP0000293621, MDP0000293827, MDP0000293915, MDP0000296085, MDP0000296110, MDP0000296364, MDP0000297138, MDP0000297896, MDP0000298240, MDP0000299118, MDP0000299697, MDP0000299819, MDP0000300230, MDP0000300400, MDP0000300519, MDP0000301602, MDP0000303161, MDP0000303306,
MDP0000303914, MDP0000304131, MDP0000306441, MDP0000307013, MDP0000309097, MDP0000309172, MDP0000309417, MDP0000310088, MDP0000311152, MDP0000311497, MDP0000311558, MDP0000311735, MDP0000311929, MDP0000312070, MDP0000312394, MDP0000312634, MDP0000312861, MDP0000313200, MDP0000313355, MDP0000313569, MDP0000314952, MDP0000315466, MDP0000315759, MDP0000315973, MDP0000316179,
MDP0000316314, MDP0000316441, MDP0000318031, MDP0000318269, MDP0000318872, MDP0000319153, MDP0000319170, MDP0000319301, MDP0000319522, MDP0000320549, MDP0000321096, MDP0000321430, MDP0000321484, MDP0000321837, MDP0000321850, MDP0000323106, MDP0000329966, MDP0000332237, MDP0000336268, MDP0000338608, MDP0000339632, MDP0000339766, MDP0000342608, MDP0000349326, MDP0000349606,
MDP0000349609, MDP0000352434, MDP0000353462, MDP0000353827, MDP0000354104, MDP0000355530, MDP0000355679, MDP0000358078, MDP0000358414, MDP0000358555, MDP0000358919, MDP0000359412, MDP0000359709, MDP0000359781, MDP0000360808, MDP0000361542, MDP0000370315, MDP0000372482, MDP0000372904, MDP0000374183, MDP0000375032, MDP0000375492, MDP0000376827, MDP0000379515, MDP0000391509,
MDP0000392495, MDP0000395902, MDP0000400398, MDP0000406733, MDP0000407572, MDP0000415558, MDP0000420578, MDP0000420675, MDP0000420812, MDP0000428199, MDP0000433388, MDP0000439897, MDP0000443072, MDP0000445067, MDP0000447975, MDP0000451107, MDP0000451863, MDP0000453144, MDP0000459824, MDP0000467988, MDP0000469298, MDP0000470357, MDP0000477540, MDP0000478049, MDP0000479966,
MDP0000485181, MDP0000487357, MDP0000497083, MDP0000504079, MDP0000504125, MDP0000506162, MDP0000512791, MDP0000515381, MDP0000516358, MDP0000519814, MDP0000521251, MDP0000521814, MDP0000528243, MDP0000528906, MDP0000531360, MDP0000531811, MDP0000532920, MDP0000534892, MDP0000547462, MDP0000549162, MDP0000552335, MDP0000559265, MDP0000567158, MDP0000568197, MDP0000576268,
MDP0000587002, MDP0000593152, MDP0000593249, MDP0000595470, MDP0000596128, MDP0000597607, MDP0000598572, MDP0000600787, MDP0000600903, MDP0000606470, MDP0000607705, MDP0000610013, MDP0000610922, MDP0000613324, MDP0000613961, MDP0000616949, MDP0000617609, MDP0000625772, MDP0000625880, MDP0000627319, MDP0000628428, MDP0000630979, MDP0000632046, MDP0000635659, MDP0000639178,
MDP0000642244, MDP0000647568, MDP0000651853, MDP0000653824, MDP0000654933, MDP0000657667, MDP0000661395, MDP0000667525, MDP0000668966, MDP0000678615, MDP0000679625, MDP0000682739, MDP0000685724, MDP0000686217, MDP0000688316, MDP0000688902, MDP0000691266, MDP0000692824, MDP0000692853, MDP0000703592, MDP0000706467, MDP0000709523, MDP0000717880, MDP0000722046, MDP0000725991,
MDP0000728395, MDP0000729533, MDP0000729863, MDP0000732220, MDP0000735861, MDP0000737010, MDP0000738781, MDP0000742771, MDP0000747394, MDP0000747568, MDP0000747760, MDP0000757954, MDP0000761358, MDP0000761359, MDP0000761360, MDP0000762575, MDP0000767743, MDP0000768683, MDP0000771574, MDP0000773592, MDP0000780687, MDP0000781712, MDP0000784608, MDP0000786306, MDP0000794979,
MDP0000798095, MDP0000798978, MDP0000803116, MDP0000805407, MDP0000807177, MDP0000810260, MDP0000810605, MDP0000820365, MDP0000821609, MDP0000821892, MDP0000824044, MDP0000827400, MDP0000834303, MDP0000839822, MDP0000847249, MDP0000847311, MDP0000849143, MDP0000855950, MDP0000856686, MDP0000862305, MDP0000864345, MDP0000870035, MDP0000872262, MDP0000872940, MDP0000873177,
MDP0000882091, MDP0000883227, MDP0000896981, MDP0000902975, MDP0000906581, MDP0000908326, MDP0000908513, MDP0000913001, MDP0000913661, MDP0000913739, MDP0000916880, MDP0000920153, MDP0000921828, MDP0000922388, MDP0000922842, MDP0000923150, MDP0000926859, MDP0000930168, MDP0000943190, MDP0000945712
